Isopentenyl diphosphate biosynthesis via DXP pathway in Devosia limi DSM 17137

Class: Isoprenoid biosynthesis. Proteins placed by automatic annotation (unreviewed entries).

Sub-pathway: isopentenyl diphosphate from 1-deoxy-D-xylulose 5-phosphate
Step 3 of 6: 4-(cytidine 5'-diphospho)-2-C-methyl-D-erythritol kinase (EC 2.7.1.148). Genes: ispE (VW29_12730, A0A0F5LNN8)
  4-CDP-2-C-methyl-D-erythritol + ATP = 4-CDP-2-C-methyl-D-erythritol 2-phosphate + ADP + H(+) [RHEA:18437]
Step 4 of 6: 2-C-methyl-D-erythritol 2,4-cyclodiphosphate synthase (EC 4.6.1.12); 2-C-methyl-D-erythritol 4-phosphate cytidylyltransferase (EC 2.7.7.60). Genes: ispDF (VW29_15135, A0A0F5LKC2)
  4-CDP-2-C-methyl-D-erythritol 2-phosphate = 2-C-methyl-D-erythritol 2,4-cyclic diphosphate + CMP [RHEA:23864]
  2-C-methyl-D-erythritol 4-phosphate + CTP + H(+) = 4-CDP-2-C-methyl-D-erythritol + diphosphate [RHEA:13429]
Step 5 of 6: (E)-4-hydroxy-3-methylbut-2-enyl-diphosphate synthase (flavodoxin) (EC 1.17.7.3). Genes: ispG (VW29_06885, A0A0F5LUE3)
  (2E)-4-hydroxy-3-methylbut-2-enyl diphosphate + oxidized [flavodoxin] + H2O + 2 H(+) = 2-C-methyl-D-erythritol 2,4-cyclic diphosphate + reduced [flavodoxin] [RHEA:43604]
Step 6 of 6: 4-hydroxy-3-methylbut-2-enyl diphosphate reductase (EC 1.17.7.4). Genes: ispH (VW29_15905, A0A0F5LM00)
  isopentenyl diphosphate + 2 oxidized [2Fe-2S]-[ferredoxin] + H2O = (2E)-4-hydroxy-3-methylbut-2-enyl diphosphate + 2 reduced [2Fe-2S]-[ferredoxin] + 2 H(+) [RHEA:24488]
  dimethylallyl diphosphate + 2 oxidized [2Fe-2S]-[ferredoxin] + H2O = (2E)-4-hydroxy-3-methylbut-2-enyl diphosphate + 2 reduced [2Fe-2S]-[ferredoxin] + 2 H(+) [RHEA:24825]
